Pathway: Nitrogen metabolism - Candidatus Mycobacterium methanotrophicum
KEGG pathway mmeh00910
Organism: Candidatus Mycobacterium methanotrophicum (Prokaryotes > Bacteria > Actinomycetota > Mycobacterium)
Projected from a reference pathway through KEGG orthologs, so not all of it need apply to this organism.
Only part of this genome's gene assignments is listed here.
Class: Metabolism > Energy metabolism

The biological process of the nitrogen cycle is a complex interplay among different microorganisms catalyzing different reactions, where nitrogen is found in various oxidation states ranging from +5 in nitrate to -3 in ammonia. The core nitrogen cycle involves four reduction pathways and two oxidation pathways. Nitrogen fixation is the process of reducing atmospheric molecular nitrogen to ammonia, a biologically useful reduced form incorporated into amino acids and other vital compounds. The ability of fixing atmospheric nitrogen by the nitrogenase enzyme complex is present in restricted prokaryotes (diazotrophs). The other reduction pathways are assimilatory nitrate reduction and dissimilatory nitrate reduction both for conversion to ammonia, and denitrification. Denitrification is a respiration in which nitrate or nitrite is reduced as a terminal electron acceptor under low oxygen or anoxic conditions, producing gaseous nitrogen compounds (N2, NO and N2O) to the atmosphere. The two oxidation pathways are nitrification and anaerobic ammonium oxidation (anammox). Nitrification is the oxidation of ammonia (NH3) with oxygen into nitrite followed by the oxidation of nitrite into nitrate. The first step is performed by ammonia-oxidizing microorganisms (e.g., Nitrosomonas and Nitrosococcus) and the second step by nitrite-oxidizing microorganisms (e.g., Nitrobacter). Anammox is a biochemical process of oxidizing ammonium (NH4+) into dinitrogen gas (N2) using nitrite as an electron acceptor. It occurs in the anammoxosome, a membrane bound compartment inside the cytoplasm, of anammox bacteria (e.g., Planctomycetes).

## Assimilatory nitrate reduction, nitrate => ammonia (module M00531, complete in this genome)
1) Nitrate <=> Nitrite. Nitrite + Acceptor + H2O <=> Nitrate + Reduced acceptor (R00798, EC 1.7.99.-). Catalysed by assimilatory nitrate reductase catalytic subunit: M5I08_25315.
2) Nitrite => Ammonia. Ammonia + 3 NAD+ + 2 H2O <=> Nitrite + 3 NADH + 3 H+ (R00787, EC 1.7.1.15, 1.7.1.4). Catalysed by nitrite reductase (NADH) large subunit: nirB (M5I08_10200), nirB (M5I08_25230); nitrite reductase (NADH) small subunit: nirD (M5I08_10195), nirD (M5I08_25235); nitrite reductase [NAD(P)H] large subunit: nirB (M5I08_25305). Alternatively: Ammonia + 3 NADP+ + 2 H2O <=> Nitrite + 3 NADPH + 3 H+ (R00789, EC 1.7.1.4). Catalysed by nitrite reductase [NAD(P)H] large subunit: nirB.

## Further reactions
- Ammonia => L-Glutamine. ATP + L-Glutamate + Ammonia <=> ADP + Orthophosphate + L-Glutamine (R00253, EC 6.3.1.2). Catalysed by glutamine synthetase: M5I08_11935, M5I08_16400.
- L-Glutamate <=> Ammonia. L-Glutamate + NADP+ + H2O <=> 2-Oxoglutarate + Ammonia + NADPH + H+ (R00248, EC 1.4.1.13). Catalysed by glutamate synthase (NADPH) large chain: gltB (M5I08_00300).
- L-Glutamine => L-Glutamate. 2 L-Glutamate + NADP+ <=> L-Glutamine + 2-Oxoglutarate + NADPH + H+ (R00114, EC 1.4.1.13). Catalysed by glutamate synthase (NADPH) large chain: gltB.
- CO2 => HCO3-. HCO3- + H+ <=> CO2 + H2O (R10092, EC 4.2.1.1). Catalysed by carbonic anhydrase: M5I08_21660.
- HCO3- + Cyanate => Carbamate. Cyanate + H+ + HCO3- <=> CO2 + Carbamate (R03546, EC 4.2.1.104). Catalysed by cyanate lyase: cynS (M5I08_03210).

## Modules complete in this genome
- Assimilatory nitrate reduction, nitrate => ammonia (M00531)
